# Tyrosine metabolism - Staphylococcus carnosus subsp. carnosus
KEGG pathway sca00350
Organism: Staphylococcus carnosus subsp. carnosus (Prokaryotes > Bacteria > Bacilli > Staphylococcus)
Derived from the reference map by orthology, which does not show that the pathway is active here.
Class: Metabolism > Amino acid metabolism

Reactions
L-Tyrosine <=> 3-(4-Hydroxyphenyl)pyruvate. L-Tyrosine + 2-Oxoglutarate <=> 3-(4-Hydroxyphenyl)pyruvate + L-Glutamate (R00734, EC 2.6.1.9). Catalysed by histidinol-phosphate aminotransferase: hisC (SCA_0371), hisC (SCA_0634).
3,4-Dihydroxy-L-phenylalanine => Dopamine. 3,4-Dihydroxy-L-phenylalanine <=> Dopamine + CO2 (R02080, EC 4.1.1.28). Catalysed by aromatic-L-amino-acid/L-tryptophan decarboxylase: SCA_2446.
L-Tyrosine => Tyramine. L-Tyrosine <=> Tyramine + CO2 (R00736, EC 4.1.1.28). Catalysed by aromatic-L-amino-acid/L-tryptophan decarboxylase: SCA_2446.
Succinate semialdehyde => Succinate. Succinate semialdehyde + NAD+ + H2O <=> Succinate + NADH + H+ (R00713, EC 1.2.1.16). Catalysed by succinate-semialdehyde dehydrogenase / glutarate-semialdehyde dehydrogenase: gabD (SCA_2374), gabD (SCA_2363).
Succinate semialdehyde => Succinate. Succinate semialdehyde + NADP+ + H2O <=> Succinate + NADPH + H+ (R00714, EC 1.2.1.16, 1.2.1.79). Catalysed by succinate-semialdehyde dehydrogenase / glutarate-semialdehyde dehydrogenase: gabD.
3,4-Dihydroxyphenylethyleneglycol <=> 3,4-Dihydroxymandelaldehyde. 3,4-Dihydroxyphenylethyleneglycol + NAD+ <=> 3,4-Dihydroxymandelaldehyde + NADH + H+ (R04880, EC 1.1.1.1). Catalysed by alcohol dehydrogenase: SCA_2269.
